L-kynurenine degradation in Roseibium marinum

Class: Amino-acid degradation. Proteins placed by automatic annotation (unreviewed entries).

Sub-pathway: L-alanine and anthranilate from L-kynurenine
Step 1 of 1: kynureninase (EC 3.7.1.3). Genes: kynU (CLV41_1011001, A0A2S3V3Q8)
  3-hydroxy-L-kynurenine + H2O = 3-hydroxyanthranilate + L-alanine + H(+) [RHEA:25143]
  L-kynurenine + H2O = anthranilate + L-alanine + H(+) [RHEA:16813]
